Phytohormone action > salicylic acid > biosynthesis
Schrenkiella parvula, MapMan bin assignment (PLAZA 5.0)

Identifier: 11.8.1
Parent bin: Phytohormone action > salicylic acid
Child terms with annotated genes: Phytohormone action > salicylic acid > biosynthesis > isochorismate synthase (2)

Phytohormone action > salicylic acid > biosynthesis > isochorismate synthase (2):
Sp1g16850, Sp5g29830
